L-tryptophan degradation via kynurenine pathway in Comamonas terrigena

Class: Amino-acid degradation. Proteins placed by automatic annotation (unreviewed entries).

Sub-pathway: L-kynurenine from L-tryptophan
Step 1 of 2: tryptophan 2,3-dioxygenase (EC 1.13.11.11). Genes: kynA (CRM82_19080, A0A2A7UYS6)
  L-tryptophan + O2 = N-formyl-L-kynurenine [RHEA:24536]
Step 2 of 2: arylformamidase (EC 3.5.1.9). Genes: kynB (CRM82_19055, A0A2A7V0S6)
  N-formyl-L-kynurenine + H2O = L-kynurenine + formate + H(+) [RHEA:13009]
